Organism: Tepidimonas aquatica. Proteins placed by automatic annotation (unreviewed entries).

Sub-pathway: N(2)-acetyl-L-ornithine from L-glutamate
Step 1 of 4: amino-acid N-acetyltransferase (EC 2.3.1.1). Genes: argA (Taqua_00387, A0A554WU13)
  L-glutamate + acetyl-CoA = N-acetyl-L-glutamate + CoA + H(+) [RHEA:24292]
Step 1 of 4: amino-acid N-acetyltransferase (EC 2.3.1.1); glutamate N-acetyltransferase (EC 2.3.1.35). Genes: argJ (Taqua_00189, A0A554WVU9)
  L-glutamate + acetyl-CoA = N-acetyl-L-glutamate + CoA + H(+) [RHEA:24292]
  N(2)-acetyl-L-ornithine + L-glutamate = N-acetyl-L-glutamate + L-ornithine [RHEA:15349]
Step 2 of 4: acetylglutamate kinase (EC 2.7.2.8). Genes: argB (Taqua_01173, A0A554WNG9)
  N-acetyl-L-glutamate + ATP = N-acetyl-L-glutamyl 5-phosphate + ADP [RHEA:14629]
Step 3 of 4: N-acetyl-gamma-glutamyl-phosphate reductase (EC 1.2.1.38). Genes: argC (Taqua_01619, A0A554WL14)
  N-acetyl-L-glutamate 5-semialdehyde + phosphate + NADP(+) = N-acetyl-L-glutamyl 5-phosphate + NADPH + H(+) [RHEA:21588]
Step 4 of 4: acetylornithine transaminase (EC 2.6.1.11). Genes: argD (Taqua_01948, A0A554WGJ6)
  N(2)-acetyl-L-ornithine + 2-oxoglutarate = N-acetyl-L-glutamate 5-semialdehyde + L-glutamate [RHEA:18049]

Sub-pathway: carbamoyl phosphate from bicarbonate
Step 1 of 1: carbamoyl-phosphate synthase (glutamine-hydrolyzing) (EC 6.3.5.5). Genes: carA (Taqua_00615, A0A554WSM1)
  hydrogencarbonate + L-glutamine + 2 ATP + H2O = carbamoyl phosphate + L-glutamate + 2 ADP + phosphate + 2 H(+) [RHEA:18633]
  L-glutamine + H2O = L-glutamate + NH4(+) [RHEA:15889]
Step 1 of 1: carbamoyl-phosphate synthase (glutamine-hydrolyzing) (EC 6.3.5.5); carbamoyl-phosphate synthase (ammonia) (EC 6.3.4.16). Genes: carB (Taqua_00617, A0A554WSM9)
  hydrogencarbonate + L-glutamine + 2 ATP + H2O = carbamoyl phosphate + L-glutamate + 2 ADP + phosphate + 2 H(+) [RHEA:18633]
  hydrogencarbonate + NH4(+) + 2 ATP = carbamoyl phosphate + 2 ADP + phosphate + 2 H(+) [RHEA:18029]

Sub-pathway: L-arginine from L-ornithine and carbamoyl phosphate
Step 1 of 3: ornithine carbamoyltransferase (EC 2.1.3.3). Genes: argF (Taqua_01947, A0A554WGL0)
  carbamoyl phosphate + L-ornithine = L-citrulline + phosphate + H(+) [RHEA:19513]
Step 2 of 3: argininosuccinate synthase (EC 6.3.4.5). Genes: argG (Taqua_00472, A0A554WUB1)
  L-citrulline + L-aspartate + ATP = 2-(N(omega)-L-arginino)succinate + AMP + diphosphate + H(+) [RHEA:10932]
Step 3 of 3: argininosuccinate lyase (EC 4.3.2.1). Genes: argH (Taqua_00224, A0A554WVX5)
  2-(N(omega)-L-arginino)succinate = fumarate + L-arginine [RHEA:24020]

Pathway: L-arginine biosynthesis (amino-acid biosynthesis) in Tepidimonas aquatica.
